One subsystem of EMBL GEMs Sulfurihydrogenibium yellowstonense SS 5, a genome-scale metabolic model of Sulfurihydrogenibium yellowstonense SS 5: 10 reactions and 10 genes.
The model file names no subsystems; reactions are grouped by the subsystem or pathway that their identifiers have in BiGG, VMH, KEGG or MetaCyc, so a group may be only a fragment of its pathway.

- ATP + Alpha-D-Ribose 5-phosphate <=> AMP + H+ + 5-Phospho-alpha-D-ribose 1-diphosphate in the cytosol. Phosphoribosylpyrophosphate synthetase (EC 2.7.6.1), encoded by WP_007547619.1.
- ATP + 5-Phospho-alpha-D-ribose 1-diphosphate => Diphosphate + 1-(5-Phosphoribosyl)-ATP in the cytosol. ATP phosphoribosyltransferase (EC 2.4.2.17), encoded by WP_007547349.1.
- H2O + 1-(5-Phosphoribosyl)-ATP => H+ + Diphosphate + 1-(5-Phosphoribosyl)-AMP in the cytosol. Phosphoribosyl-ATP pyrophosphatase (EC 3.6.1.31), encoded by WP_007547147.1.
- H2O + 1-(5-Phosphoribosyl)-AMP => 1-(5-Phosphoribosyl)-5-[(5-phosphoribosylamino)methylideneamino]imidazole-4-carboxamide in the cytosol. Phosphoribosyl-AMP cyclohydrolase (EC 3.5.4.19), encoded by WP_007547147.1.
- 1-(5-Phosphoribosyl)-5-[(5-phosphoribosylamino)methylideneamino]imidazole-4-carboxamide <=> 5-[(5-phospho-1-deoxyribulos-1-ylamino)methylideneamino]-1-(5-phosphoribosyl)imidazole-4-carboxamide in the cytosol. 1-(5-phosphoribosyl)-5-[(5-phosphoribosylamino)methylideneamino)imidazole-4-carboxamide isomerase (EC 5.3.1.16), encoded by WP_007545465.1.
- L-Glutamine + 5-[(5-phospho-1-deoxyribulos-1-ylamino)methylideneamino]-1-(5-phosphoribosyl)imidazole-4-carboxamide => 5-Amino-1-(5-Phospho-D-ribosyl)imidazole-4-carboxamide + D-erythro-1-(Imidazol-4-yl)glycerol 3-phosphate + L-Glutamate + H+ in the cytosol. Imidazole-glycerol-3-phosphate synthase (EC 4.1.3.-), encoded by WP_007545551.1 and WP_007546375.1.
- D-erythro-1-(Imidazol-4-yl)glycerol 3-phosphate => H2O + 3-(Imidazol-4-yl)-2-oxopropyl phosphate in the cytosol. Imidazoleglycerol-phosphate dehydratase (EC 4.2.1.19), encoded by WP_007547645.1.
- L-Glutamate + 3-(Imidazol-4-yl)-2-oxopropyl phosphate => 2-Oxoglutarate + L-Histidinol phosphate in the cytosol. Histidinol-phosphate transaminase (EC 2.6.1.9), encoded by WP_007547566.1.
- H2O + L-Histidinol phosphate => L-Histidinol + Phosphate in the cytosol. Histidinol-phosphatase (EC 3.1.3.15), encoded by WP_007546514.1.
- H2O + L-Histidinol + 2 NAD+ => 3 H+ + L-Histidine + 2 NADH in the cytosol. Histidinol dehydrogenase (EC 1.1.1.23), encoded by WP_007546871.1.

Subsystem: Histidine metabolism